EMBL GEMs Actinomadura mexicana DSM 44485: Putative Transporters
Organism: Actinomadura mexicana DSM 44485
3 reactions and 1 gene.
The model file names no subsystems; reactions are grouped by the subsystem or pathway that their identifiers have in BiGG, VMH, KEGG or MetaCyc, so a group may be only a fragment of its pathway.

reaction | equation | compartment | EC | gene rule | PMID
GLCRt2r: D-glucarate transport via proton symport, reversible | D-Glucarate [extracellular space] + H+ [extracellular space] <=> D-Glucarate [cytosol] + H+ [cytosol] | several | - | - | -
HCINNMt2r: 3-hydroxycinnamic acid transport via proton symport, reversible | 3-hydroxycinnamic acid [extracellular space] + H+ [extracellular space] <=> 3-hydroxycinnamic acid [cytosol] + H+ [cytosol] | several | - | WP_089311717.1 | -
HPPPNt2r: 3-(3-hydroxyphenyl)propionate transport via proton symport, reversible | 3-(3-hydroxy-phenyl)propionate [extracellular space] + H+ [extracellular space] <=> 3-(3-hydroxy-phenyl)propionate [cytosol] + H+ [cytosol] | several | - | WP_089311717.1 | -